Pathway: Bacterial chemotaxis - Sphingomonas sanxanigenens
KEGG pathway ssan02030
Organism: Sphingomonas sanxanigenens (Prokaryotes > Bacteria > Alphaproteobacteria > Sphingomonas)
Derived from the reference map by orthology, which does not show that the pathway is active here.
Class: Cellular Processes > Cell motility

## Genes
NX02_24570: hypothetical protein [K03412; EC 3.1.1.61, 3.5.1.44]
NX02_24575: hypothetical protein [K00575; EC 2.1.1.80]
NX02_15810: hypothetical protein [K02417]
NX02_19915: hypothetical protein [K02417]
